MapMan bin: Vesicle trafficking > exocytic trafficking > Exocyst complex > component EXO70
Species: Cucumis sativus
Database: MapMan bin assignment (MapMan store resource 536)
Identifier: 22.4.1.1
Parent bin: Vesicle trafficking > exocytic trafficking > Exocyst complex

Genes assigned to this bin (20):
- csav3_3g035190
- csav3_3g030800
- csav3_4g009180
- csav3_6g041070
- csav3_4g002930
- csav3_5g024390
- csav3_5g035240
- csav3_6g041090
- csav3_1g033630
- csav3_6g022100
- csav3_5g006610
- csav3_1g005990
- csav3_1g045240
- csav3_2g026060
- csav3_4g024610
- csav3_1g036490
- csav3_7g033810
- csav3_2g031330
- csav3_6g041080
- csav3_1g009630
